Pathway: Pyruvate metabolism - Micromonospora cynarisoli HUAS LYJ1
KEGG pathway mcyn00620
Organism: Micromonospora cynarisoli HUAS LYJ1
The steps and any description are KEGG's general ones. This genome's genes are matched to them by orthology.
Only part of this genome's gene assignments is listed here.
Class: Metabolism > Carbohydrate metabolism

Reactions
- Enzyme N6-(dihydrolipoyl)lysine <=> Enzyme N6-(lipoyl)lysine. Enzyme N6-(dihydrolipoyl)lysine + NAD+ <=> Enzyme N6-(lipoyl)lysine + NADH + H+ (R07618, EC 1.8.1.4). Catalysed by dihydrolipoyl dehydrogenase: lpdA (Q2K16_11770).
- Phosphoenolpyruvate => Pyruvate. ATP + Pyruvate <=> ADP + Phosphoenolpyruvate (R00200, EC 2.7.1.40). Catalysed by pyruvate kinase: pyk (Q2K16_10820).
- Acetate <=> Acetyl adenylate. ATP + Acetate <=> Diphosphate + Acetyl adenylate (R00316, EC 6.2.1.1). Catalysed by acetyl-CoA synthetase: acs (Q2K16_22950).
- Acetyl adenylate <=> Acetyl-CoA. Acetyl adenylate + CoA <=> AMP + Acetyl-CoA (R00236, EC 6.2.1.1). Catalysed by acetyl-CoA synthetase: acs.
- Phosphoenolpyruvate => Pyruvate. Nucleoside triphosphate + Pyruvate <=> NDP + Phosphoenolpyruvate (R02320, EC 2.7.1.40). Catalysed by pyruvate kinase: pyk.
- Acetaldehyde <=> Acetyl-CoA. Acetaldehyde + CoA + NAD+ <=> Acetyl-CoA + NADH + H+ (R00228, EC 1.2.1.10). Catalysed by acetaldehyde dehydrogenase / alcohol dehydrogenase: adhE (Q2K16_17520).
- Ethanol <=> Acetaldehyde. Ethanol + NAD+ <=> Acetaldehyde + NADH + H+ (R00754, EC 1.1.1.1). Catalysed by acetaldehyde dehydrogenase / alcohol dehydrogenase: adhE.
